DNA replication in Neisseria dentiae

Class: Genetic information processing. Proteins placed by automatic annotation (unreviewed entries).

Member: ribonucleoside-diphosphate reductase (EC 1.17.4.1). Genes: BWD09_00550 (A0A1X3DG85)
  a 2'-deoxyribonucleoside 5'-diphosphate + [thioredoxin]-disulfide + H2O = a ribonucleoside 5'-diphosphate + [thioredoxin]-dithiol [RHEA:23252]
Other members. Genes: BWD09_00560 (A0A1X3DGG1)
